# Glycolysis / Gluconeogenesis - Pseudomonas mandelii
KEGG pathway pman00010
Organism: Pseudomonas mandelii (Prokaryotes > Bacteria > other Gammaproteobacteria > Pseudomonas)
The steps and any description are KEGG's general ones. This genome's genes are matched to them by orthology.
Class: Metabolism > Carbohydrate metabolism

Gluconeogenesis, oxaloacetate => fructose-6P (module M00003, complete in this genome):
1) Oxaloacetate => Phosphoenolpyruvate. ATP + Oxaloacetate <=> ADP + Phosphoenolpyruvate + CO2 (R00341, EC 4.1.1.49). Catalysed by phosphoenolpyruvate carboxykinase (ATP): pckA (OU5_3216).
2) Phosphoenolpyruvate <=> 2-Phospho-D-glycerate. 2-Phospho-D-glycerate <=> Phosphoenolpyruvate + H2O (R00658, EC 4.2.1.11). Catalysed by enolase 1/2/3: eno (OU5_2277).
3) 2-Phospho-D-glycerate <=> 3-Phospho-D-glycerate (R01518, EC 5.4.2.12). Catalysed by 2,3-bisphosphoglycerate-independent phosphoglycerate mutase: gpmI (OU5_3130).
4) 3-Phospho-D-glycerate <=> 3-Phospho-D-glyceroyl phosphate. ATP + 3-Phospho-D-glycerate <=> ADP + 3-Phospho-D-glyceroyl phosphate (R01512, EC 2.7.2.3). Catalysed by phosphoglycerate kinase: pgk (OU5_3913).
5) 3-Phospho-D-glyceroyl phosphate <=> D-Glyceraldehyde 3-phosphate. D-Glyceraldehyde 3-phosphate + Orthophosphate + NAD+ <=> 3-Phospho-D-glyceroyl phosphate + NADH + H+ (R01061, EC 1.2.1.12). Catalysed by glyceraldehyde 3-phosphate dehydrogenase (phosphorylating): gap (OU5_5487), OU5_4904.
6) D-Glyceraldehyde 3-phosphate <=> Glycerone phosphate (R01015, EC 5.3.1.1). Catalysed by triosephosphate isomerase (TIM): tpiA (OU5_2635).
7) Glycerone phosphate + D-Glyceraldehyde 3-phosphate <=> D-Fructose 1,6-bisphosphate. D-Fructose 1,6-bisphosphate <=> Glycerone phosphate + D-Glyceraldehyde 3-phosphate (R01068, EC 4.1.2.13). Catalysed by fructose-bisphosphate aldolase, class II: OU5_3917.
8) D-Fructose 1,6-bisphosphate => D-Fructose 6-phosphate. D-Fructose 1,6-bisphosphate + H2O <=> D-Fructose 6-phosphate + Orthophosphate (R00762, EC 3.1.3.11). Catalysed by fructose-1,6-bisphosphatase I: fbp (OU5_3112).

Pyruvate oxidation, pyruvate => acetyl-CoA (module M00307, complete in this genome):
1) Pyruvate + Thiamin diphosphate => 2-(alpha-Hydroxyethyl)thiamine diphosphate. Pyruvate + Thiamin diphosphate <=> 2-(alpha-Hydroxyethyl)thiamine diphosphate + CO2 (R00014, EC 1.2.4.1). Catalysed by pyruvate dehydrogenase E1 component subunit alpha: OU5_0225; pyruvate dehydrogenase E1 component subunit beta: OU5_0226; pyruvate dehydrogenase E1 component: aceE1 (OU5_2996).
2) 2-(alpha-Hydroxyethyl)thiamine diphosphate + Enzyme N6-(lipoyl)lysine <=> [Dihydrolipoyllysine-residue acetyltransferase] S-acetyldihydrolipoyllysine + Thiamin diphosphate (R03270, EC 1.2.4.1). Catalysed by pyruvate dehydrogenase E1 component subunit alpha: OU5_0225; pyruvate dehydrogenase E1 component subunit beta: OU5_0226; pyruvate dehydrogenase E1 component: aceE1.
3) [Dihydrolipoyllysine-residue acetyltransferase] S-acetyldihydrolipoyllysine <=> Acetyl-CoA + Enzyme N6-(dihydrolipoyl)lysine. Acetyl-CoA + Enzyme N6-(dihydrolipoyl)lysine <=> CoA + [Dihydrolipoyllysine-residue acetyltransferase] S-acetyldihydrolipoyllysine (R02569, EC 2.3.1.12). Catalysed by pyruvate dehydrogenase E2 component (dihydrolipoyllysine-residue acetyltransferase): OU5_0227, OU5_2997.
Alternative to steps 1-3: Pyruvate => Acetyl-CoA. Pyruvate + CoA + NAD+ <=> Acetyl-CoA + CO2 + NADH + H+ (R00209, EC 1.2.1.104). Catalysed by pyruvate dehydrogenase E1 component subunit alpha: OU5_0225; pyruvate dehydrogenase E1 component subunit beta: OU5_0226; pyruvate dehydrogenase E1 component: aceE1; dihydrolipoyl dehydrogenase: lpdA (OU5_5233), OU5_3487, OU5_6088; pyruvate dehydrogenase E2 component (dihydrolipoyllysine-residue acetyltransferase): OU5_0227, OU5_2997.
4) Enzyme N6-(dihydrolipoyl)lysine <=> Enzyme N6-(lipoyl)lysine. Enzyme N6-(dihydrolipoyl)lysine + NAD+ <=> Enzyme N6-(lipoyl)lysine + NADH + H+ (R07618, EC 1.8.1.4). Catalysed by dihydrolipoyl dehydrogenase: lpdA, OU5_3487, OU5_6088.

Glycolysis (Embden-Meyerhof pathway), glucose => pyruvate (module M00001, partly present):
1) alpha-D-Glucose => alpha-D-Glucose 6-phosphate. ATP + alpha-D-Glucose <=> ADP + alpha-D-Glucose 6-phosphate (R01786, EC 2.7.1.2). Catalysed by glucokinase: OU5_4906.
2) alpha-D-Glucose 6-phosphate <=> D-Fructose 6-phosphate (R13199, EC 5.3.1.9). Catalysed by glucose-6-phosphate isomerase: pgi (OU5_4373).
3) D-Fructose 6-phosphate => D-Fructose 1,6-bisphosphate. Reaction R00756 or R05805. No gene is listed for this step.
4) D-Fructose 1,6-bisphosphate <=> Glycerone phosphate + D-Glyceraldehyde 3-phosphate. Reaction R01068 (OU5_3917), as in step 7 of module M00003.
5) Glycerone phosphate <=> D-Glyceraldehyde 3-phosphate. Reaction R01015 (tpiA), as in step 6 of module M00003.
6) D-Glyceraldehyde 3-phosphate <=> 3-Phospho-D-glyceroyl phosphate. Reaction R01061 (gap, OU5_4904), as in step 5 of module M00003.
7) 3-Phospho-D-glyceroyl phosphate <=> 3-Phospho-D-glycerate. Reaction R01512 (pgk), as in step 4 of module M00003.
8) 3-Phospho-D-glycerate <=> 2-Phospho-D-glycerate. Reaction R01518 (gpmI), as in step 3 of module M00003.
9) 2-Phospho-D-glycerate <=> Phosphoenolpyruvate. Reaction R00658 (eno), as in step 2 of module M00003.
10) Phosphoenolpyruvate => Pyruvate. ATP + Pyruvate <=> ADP + Phosphoenolpyruvate (R00200, EC 2.7.1.40). Catalysed by pyruvate kinase: OU5_5207, pyk (OU5_4836).

Further reactions:
alpha-D-Glucose <=> beta-D-Glucose (R01602, EC 5.1.3.3). Catalysed by aldose 1-epimerase: OU5_6126, OU5_1322.
beta-D-Glucose => beta-D-Glucose 6-phosphate. ATP + beta-D-Glucose <=> ADP + beta-D-Glucose 6-phosphate (R01600, EC 2.7.1.2). Catalysed by glucokinase: OU5_4906.
alpha-D-Glucose 6-phosphate <=> beta-D-Glucose 6-phosphate (R02739, EC 5.1.3.15, 5.3.1.9). Catalysed by glucose-6-phosphate 1-epimerase: OU5_3545; glucose-6-phosphate isomerase: pgi.
alpha-D-Glucose 6-phosphate <=> beta-D-Fructose 6-phosphate (R02740, EC 5.3.1.9). Catalysed by glucose-6-phosphate isomerase: pgi.
D-Glyceraldehyde 3-phosphate => 3-Phospho-D-glycerate. D-Glyceraldehyde 3-phosphate + NADP+ + H2O <=> 3-Phospho-D-glycerate + NADPH + H+ (R01058, EC 1.2.1.9). Catalysed by glyceraldehyde-3-phosphate dehydrogenase (NADP+): OU5_0027.
Pyruvate <=> Phosphoenolpyruvate. ATP + Pyruvate + H2O <=> AMP + Phosphoenolpyruvate + Orthophosphate (R00199, EC 2.7.9.2). Catalysed by pyruvate, water dikinase: OU5_5396, pes (OU5_0233).
Acetyl-CoA => Acetate. ATP + Acetate + CoA <=> ADP + Acetyl-CoA + Orthophosphate (R00229, EC 6.2.1.13). Catalysed by acetate---CoA ligase (ADP-forming): OU5_1977.
Acetate => Acetyl-CoA. ATP + Acetate + CoA <=> AMP + Diphosphate + Acetyl-CoA (R00235, EC 6.2.1.1). Catalysed by acetyl-CoA synthetase: OU5_4990, OU5_0224, OU5_4372, OU5_0535.
Acetaldehyde <=> Acetate. Acetaldehyde + NAD+ + H2O <=> Acetate + NADH + H+ (R00710, EC 1.2.1.3). Catalysed by aldehyde dehydrogenase (NAD+): OU5_0013, OU5_1974, OU5_6057.
Acetaldehyde <=> Acetate. Acetaldehyde + NADP+ + H2O <=> Acetate + NADPH + H+ (R00711, EC 1.2.1.-). Catalysed by aldehyde dehydrogenase: OU5_0002, OU5_4190, OU5_6119.
Ethanol <=> Acetaldehyde. Ethanol + NADP+ <=> Acetaldehyde + NADPH + H+ (R00746, EC 1.1.1.2). Catalysed by alcohol dehydrogenase (NADP+): OU5_1763.
Ethanol <=> Acetaldehyde. Ethanol + NAD+ <=> Acetaldehyde + NADH + H+ (R00754, EC 1.1.1.1). Catalysed by S-(hydroxymethyl)glutathione dehydrogenase / alcohol dehydrogenase: adhC (OU5_2273); alcohol dehydrogenase, propanol-preferring: OU5_0941; alcohol dehydrogenase: OU5_2107.
D-Glucose 1-phosphate <=> alpha-D-Glucose 6-phosphate (R00959, EC 5.4.2.2). Catalysed by phosphoglucomutase: OU5_0336; phosphomannomutase / phosphoglucomutase: OU5_3610.
Ethanol <=> Acetaldehyde. Ethanol + 2 Ferricytochrome c <=> 2 Ferrocytochrome c + Acetaldehyde + 2 H+ (R05198, EC 1.1.2.8). Catalysed by alcohol dehydrogenase (cytochrome c): OU5_6111, OU5_6117.

Modules complete in this genome:
Glycolysis, core module involving three-carbon compounds (M00002)
Gluconeogenesis, oxaloacetate => fructose-6P (M00003)
Pyruvate oxidation, pyruvate => acetyl-CoA (M00307)
